MapMan bin: Cell wall organisation > hemicellulose > xyloglucan > modification and degradation > 1,6-alpha-xylosidase
Species: Triticum turgidum
Database: MapMan bin assignment (PLAZA 5.0)
Identifier: 21.2.1.2.5
Parent bin: Cell wall organisation > hemicellulose > xyloglucan > modification and degradation

Genes assigned to this bin (2):
- TRITD3Av1G009950
- TRITD3Bv1G010620
